L-leucine degradation in Chlamydomonas eustigma

Class: Amino-acid degradation. Proteins placed by automatic annotation (unreviewed entries).

Sub-pathway: (S)-3-hydroxy-3-methylglutaryl-CoA from 3-isovaleryl-CoA
Step 2 of 3: methylcrotonoyl-CoA carboxylase (EC 6.4.1.4). Genes: CEUSTIGMA_g7972.t1 (A0A250XBS6)
  3-methylbut-2-enoyl-CoA + hydrogencarbonate + ATP = 3-methyl-(2E)-glutaconyl-CoA + ADP + phosphate + H(+) [RHEA:13589]
